S-adenosyl-L-methionine biosynthesis in Promineifilum breve (SeqCode)

Class: Amino-acid biosynthesis. Proteins placed by automatic annotation (unreviewed entries).

Sub-pathway: S-adenosyl-L-methionine from L-methionine
Step 1 of 1: methionine adenosyltransferase (EC 2.5.1.6). Genes: metK (CFX0092_A0361, A0A160SZ11)
  L-methionine + ATP + H2O = S-adenosyl-L-methionine + phosphate + diphosphate [RHEA:21080]
